A KEGG organism pathway
Organism: Vibrio paracholerae (Prokaryotes > Bacteria > other Gammaproteobacteria > Vibrio)
The steps and any description are KEGG's general ones. This genome's genes are matched to them by orthology.

[Reaction sequence 1]
1) L-Glutamate => gamma-L-Glutamyl-L-cysteine. ATP + L-Glutamate + L-Cysteine <=> ADP + Orthophosphate + gamma-L-Glutamyl-L-cysteine (R00894, EC 6.3.2.2). Catalysed by glutamate---cysteine ligase: gshA (SA104470976_02166).
2) gamma-L-Glutamyl-L-cysteine => Glutathione. ATP + gamma-L-Glutamyl-L-cysteine + Glycine <=> ADP + Orthophosphate + Glutathione (R00497, EC 6.3.2.3). Catalysed by glutathione synthase: gshB (SA104470976_02232).

[Further reactions]
  5-Oxoproline => L-Glutamate. ATP + 5-Oxoproline + 2 H2O <=> ADP + Orthophosphate + L-Glutamate (R00251, EC 3.5.2.9). Catalysed by 5-oxoprolinase (ATP-hydrolysing) subunit A: SA104470976_03516; 5-oxoprolinase (ATP-hydrolysing) subunit C: SA104470976_03518.
  NADPH + Glutathione disulfide => NADP+ + Glutathione. 2 Glutathione + NADP+ <=> Glutathione disulfide + NADPH + H+ (R00115, EC 1.8.1.7). Catalysed by glutathione reductase (NADPH): gor (SA104470976_02555).
  Cys-Gly => Glycine + L-Cysteine. Cys-Gly + H2O <=> L-Cysteine + Glycine (R00899, EC 3.4.11.1, 3.4.11.2, 3.4.11.23, 3.4.13.-). Catalysed by leucyl aminopeptidase: pepA (SA104470976_00321); aminopeptidase N: pepN (SA104470976_01229); dipeptidase D: pepD (SA104470976_00533); PepB aminopeptidase: pepB (SA104470976_01976).
  RX + Glutathione => R-S-Glutathione. RX + Glutathione <=> Halide + R-S-Glutathione (R03522, EC 2.5.1.18). Catalysed by glutathione S-transferase: gstB (SA104470976_03196).
  R-S-Cysteinylglycine => S-Substituted L-cysteine + Glycine. R-S-Cysteinylglycine + H2O <=> S-Substituted L-cysteine + Glycine (R04951, EC 3.4.11.1, 3.4.11.2, 3.4.11.23, 3.4.13.-). Catalysed by leucyl aminopeptidase: pepA; aminopeptidase N: pepN; dipeptidase D: pepD; PepB aminopeptidase: pepB.
  Glutathione => Glutathione disulfide. 2 Glutathione + ROOH <=> Glutathione disulfide + H2O + ROH (R12578, EC 1.11.1.27). Catalysed by glutathione-dependent peroxiredoxin: SA104470976_00193; glutaredoxin/glutathione-dependent peroxiredoxin: SA104470976_01100.
  NADP+ => NADPH. Isocitrate + NADP+ <=> 2-Oxoglutarate + CO2 + NADPH + H+ (R00267, EC 1.1.1.42). Catalysed by isocitrate dehydrogenase: icd2 (SA104470976_00893).
  NADP+ => NADPH. 6-Phospho-D-gluconate + NADP+ <=> D-Ribulose 5-phosphate + CO2 + NADPH + H+ (R01528, EC 1.1.1.44). Catalysed by 6-phosphogluconate dehydrogenase: yqjI (SA104470976_03619).
  NADP+ => NADPH. beta-D-Glucose 6-phosphate + NADP+ <=> D-Glucono-1,5-lactone 6-phosphate + NADPH + H+ (R02736, EC 1.1.1.363, 1.1.1.49). Catalysed by glucose-6-phosphate 1-dehydrogenase: zwf (SA104470976_03617).
  L-Ornithine => Putrescine. L-Ornithine <=> Putrescine + CO2 (R00670, EC 4.1.1.17). Catalysed by ornithine decarboxylase: speC (SA104470976_02911).

[Compounds on the reference map, across all species]
NADPH; NADP+; Acetyl-CoA; L-Glutamate; Glycine; Glutathione; Ascorbate; L-Ornithine; L-Cysteine; Glutathione disulfide; Putrescine; L-Amino acid; Spermidine; gamma-L-Glutamyl-L-cysteine; Spermine; RX; Cys-Gly; Cadaverine; 5-Oxoproline; Trypanothione; R-S-Glutathione; Trypanothione disulfide; Bis-gamma-glutamylcystine; (5-L-Glutamyl)-L-amino acid; Dehydroascorbate; S-Substituted L-cysteine; S-Substituted N-acetyl-L-cysteine; R-S-Cysteinylglycine; Glutathionylspermidine; Glutathionylspermine; Bis(glutathionyl)spermine; Bis(glutathionyl)spermine disulfide; Aminopropylcadaverine; Glutathionylaminopropylcadaverine; Homotrypanothione; Homotrypanothione disulfide; Tryparedoxin; Tryparedoxin disulfide

Name of this pathway: Glutathione metabolism - Vibrio paracholerae
KEGG pathway vpl00480
Class: Metabolism > Metabolism of other amino acids

[Modules complete in this genome]
  Glutathione biosynthesis, glutamate => glutathione (M00118)

[Related pathways]
  Arginine biosynthesis; Alanine, aspartate and glutamate metabolism; Cysteine and methionine metabolism; Taurine and hypotaurine metabolism; Cyanoamino acid metabolism
